Organism: Photobacterium proteolyticum. Proteins placed by automatic annotation (unreviewed entries).

Other members. Genes: BIT28_07890 (A0A1Q9H0S2)

Pathway: alginate biosynthesis (glycan biosynthesis) in Photobacterium proteolyticum.
